DNA damage response > homologous recombination repair (HR) > Smc5-Smc6 complex > NSE2-SMC5-SMC6 subcomplex > component SMC5
Lotus japonicus, MapMan bin assignment (MapMan store resource 543)

Identifier: 14.3.4.1.1
Parent bin: DNA damage response > homologous recombination repair (HR) > Smc5-Smc6 complex > NSE2-SMC5-SMC6 subcomplex

Genes assigned to this bin (3):
- lotjagi3g1v0119400_lc
- lotjagi3g1v0119500_lc
- lotjagi3g1v0119700
